Tetrahydrofolate biosynthesis in Sapajus apella

Class: Cofactor biosynthesis. Proteins placed by automatic annotation (unreviewed entries).

Sub-pathway: 5,6,7,8-tetrahydrofolate from 7,8-dihydrofolate
Step 1 of 1: dihydrofolate reductase (EC 1.5.1.3). Genes: DHFR2 (A0A6J3HSK2), DHFR (A0A6J3HSP0)
  (6S)-5,6,7,8-tetrahydrofolate + NADP(+) = 7,8-dihydrofolate + NADPH + H(+) [RHEA:15009]
